L-arginine biosynthesis in Halalkalibacter okhensis

Class: Amino-acid biosynthesis. Proteins placed by automatic annotation (unreviewed entries).

Sub-pathway: N(2)-acetyl-L-ornithine from L-glutamate
Step 1 of 4: amino-acid N-acetyltransferase (EC 2.3.1.1); glutamate N-acetyltransferase (EC 2.3.1.35). Genes: argJ (LQ50_21365, A0A0B0IAX8)
  L-glutamate + acetyl-CoA = N-acetyl-L-glutamate + CoA + H(+) [RHEA:24292]
  N(2)-acetyl-L-ornithine + L-glutamate = N-acetyl-L-glutamate + L-ornithine [RHEA:15349]
Step 2 of 4: acetylglutamate kinase (EC 2.7.2.8). Genes: argB (LQ50_21360, A0A0B0IEF6)
  N-acetyl-L-glutamate + ATP = N-acetyl-L-glutamyl 5-phosphate + ADP [RHEA:14629]
Step 3 of 4: N-acetyl-gamma-glutamyl-phosphate reductase (EC 1.2.1.38). Genes: argC (LQ50_21370, A0A0B0IFJ8)
  N-acetyl-L-glutamate 5-semialdehyde + phosphate + NADP(+) = N-acetyl-L-glutamyl 5-phosphate + NADPH + H(+) [RHEA:21588]
Step 4 of 4: acetylornithine transaminase (EC 2.6.1.11). Genes: argD (LQ50_21355, A0A0B0I7L0)
  N(2)-acetyl-L-ornithine + 2-oxoglutarate = N-acetyl-L-glutamate 5-semialdehyde + L-glutamate [RHEA:18049]

Sub-pathway: carbamoyl phosphate from bicarbonate
Step 1 of 1: carbamoyl-phosphate synthase (glutamine-hydrolyzing) (EC 6.3.5.5). Genes: carA (LQ50_23260, A0A0B0I6I8), carA (LQ50_21350, A0A0B0IC47)
  hydrogencarbonate + L-glutamine + 2 ATP + H2O = carbamoyl phosphate + L-glutamate + 2 ADP + phosphate + 2 H(+) [RHEA:18633]
  L-glutamine + H2O = L-glutamate + NH4(+) [RHEA:15889]
Step 1 of 1: carbamoyl-phosphate synthase (glutamine-hydrolyzing) (EC 6.3.5.5); carbamoyl-phosphate synthase (ammonia) (EC 6.3.4.16). Genes: carB (LQ50_23255, A0A0B0IB49), carB (LQ50_21345, A0A0B0IFJ6)
  hydrogencarbonate + L-glutamine + 2 ATP + H2O = carbamoyl phosphate + L-glutamate + 2 ADP + phosphate + 2 H(+) [RHEA:18633]
  hydrogencarbonate + NH4(+) + 2 ATP = carbamoyl phosphate + 2 ADP + phosphate + 2 H(+) [RHEA:18029]

Sub-pathway: L-arginine from L-ornithine and carbamoyl phosphate
Step 2 of 3: argininosuccinate synthase (EC 6.3.4.5). Genes: argG (LQ50_16510, A0A0B0IEL4)
  L-citrulline + L-aspartate + ATP = 2-(N(omega)-L-arginino)succinate + AMP + diphosphate + H(+) [RHEA:10932]
Step 3 of 3: argininosuccinate lyase (EC 4.3.2.1). Genes: argH (LQ50_16505, A0A0B0II16)
  2-(N(omega)-L-arginino)succinate = fumarate + L-arginine [RHEA:24020]

Not placed at a step:
Other members. Genes: argR (LQ50_14845, A0A0B0IIM4)
